Biosynthesis of unsaturated fatty acids - Bradyrhizobium ontarionense
KEGG pathway boy01040
Organism: Bradyrhizobium ontarionense (Prokaryotes > Bacteria > Alphaproteobacteria > Bradyrhizobium)
Projected from a reference pathway through KEGG orthologs, so not all of it need apply to this organism.
Only part of this genome's gene assignments is listed here.
Class: Metabolism > Lipid metabolism

[Reactions]
* Palmitoyl-CoA => Hexadecanoic acid. Palmitoyl-CoA + H2O <=> CoA + Hexadecanoic acid (R01274, EC 3.1.2.20). Catalysed by acyl-CoA thioesterase II: tesB (LQG66_22165).
